Fatty acid biosynthesis in Roseburia faecis

Class: Lipid metabolism. Proteins placed by automatic annotation (unreviewed entries).

Member: beta-ketoacyl-[acyl-carrier-protein] synthase III (EC 2.3.1.180); branched-chain beta-ketoacyl-[acyl-carrier-protein] synthase (EC 2.3.1.300). Genes: fabH (M72_10691, A0A0M6WTU1)
  malonyl-[ACP] + acetyl-CoA + H(+) = 3-oxobutanoyl-[ACP] + CO2 + CoA [RHEA:12080]
  2-methylpropanoyl-CoA + malonyl-[ACP] + H(+) = 4-methyl-3-oxopentanoyl-[ACP] + CO2 + CoA [RHEA:42268]
  3-methylbutanoyl-CoA + malonyl-[ACP] + H(+) = 5-methyl-3-oxohexanoyl-[ACP] + CO2 + CoA [RHEA:42272]
  (2S)-2-methylbutanoyl-CoA + malonyl-[ACP] + H(+) = (4S)-4-methyl-3-oxohexanoyl-[ACP] + CO2 + CoA [RHEA:42276]
Member: 3-oxoacyl-[acyl-carrier-protein] reductase (EC 1.1.1.100). Genes: M72_10731 (A0A0M6WUH1)
  a (3R)-hydroxyacyl-[ACP] + NADP(+) = a 3-oxoacyl-[ACP] + NADPH + H(+) [RHEA:17397]
Member: beta-ketoacyl-[acyl-carrier-protein] synthase I (EC 2.3.1.41); beta-ketoacyl-[acyl-carrier-protein] synthase II (EC 2.3.1.179). Genes: M72_10721 (A0A0M6WTH6)
  a fatty acyl-[ACP] + malonyl-[ACP] + H(+) = a 3-oxoacyl-[ACP] + holo-[ACP] + CO2 [RHEA:22836]
  (9Z)-hexadecenoyl-[ACP] + malonyl-[ACP] + H(+) = 3-oxo-(11Z)-octadecenoyl-[ACP] + holo-[ACP] + CO2 [RHEA:55040]
Other members. Genes: acpP (M72_12261, A0A0M6WV03), acpP (M72_10761, A0A0M6WVX7)
